Heme O biosynthesis in Pseudomonas deceptionensis

Class: Porphyrin-containing compound metabolism. Proteins placed by automatic annotation (unreviewed entries).

Sub-pathway: heme O from protoheme
Step 1 of 1: heme o synthase (EC 2.5.1.141). Genes: cyoE (SAMN04489800_1016, A0A0J6GAX9), cyoE (SAMN04489800_1707, A0A0J6GJ72)
  heme b + (2E,6E)-farnesyl diphosphate + H2O = Fe(II)-heme o + diphosphate [RHEA:28070]
